L-kynurenine degradation in Melipona quadrifasciata

Class: Amino-acid degradation. Proteins placed by automatic annotation (unreviewed entries).

Sub-pathway: kynurenate from L-kynurenine
Step 1 of 2: cysteine-S-conjugate beta-lyase (EC 4.4.1.13). Genes: WN51_06486 (A0A0N1IU44)
  an S-substituted L-cysteine + H2O = a thiol + pyruvate + NH4(+) [RHEA:18121]
